Glycolate biosynthesis in Serpentinimonas raichei

Class: Organic acid metabolism. Proteins placed by automatic annotation (unreviewed entries).

Sub-pathway: glycolate from 2-phosphoglycolate
Step 1 of 1: phosphoglycolate phosphatase (EC 3.1.3.18). Genes: SRAA_2325 (A0A060NTE2)
  2-phosphoglycolate + H2O = glycolate + phosphate [RHEA:14369]
